# Sulfur relay system - Mycoplasmopsis anatis
KEGG pathway mani04122
Organism: Mycoplasmopsis anatis (Prokaryotes > Bacteria > Mycoplasmatota > Mycoplasmopsis)
Projected from a reference pathway through KEGG orthologs, so not all of it need apply to this organism.
Only part of this genome's gene assignments is listed here.
Class: Genetic Information Processing > Folding, sorting and degradation

Ubiquitin and ubiquitin-like proteins (Ubls) are signalling messengers that control many cellular functions, such as cell proliferation, apoptosis, and DNA repair. It is suggested that Ub-protein modification evolved from prokaryotic sulfurtransfer systems. Molybdenum cofactor (Moco) and thiamin are sulfur-containing cofactors whose biosynthesis includes a key sulfur transfer step that uses unique sulfur carrier proteins, MoaD and ThiS. Ubiquitin, MoaD, and ThiS are all structurally related proteins whose C-termini are activated through adenylation by homologous E1-like enzymes. s2T biosynthesis may share similar chemistry with Moco and thiamin synthesis. In Saccharomyces cerevisiae, Urm1 and Uba4 function as part of a ubl protein conjugation system, though they have sequence homology to bacterial sulfur-transfer enzymes and the ability to function in sulfur transfer.

## Genes
* DP067_03135: tRNA 4-thiouridine(8) synthase ThiI [K03151; EC 2.8.1.4]
